DNA replication in Sulfurospirillum diekertiae

Class: Genetic information processing. Proteins placed by automatic annotation (unreviewed entries).

Member: ribonucleoside-diphosphate reductase (EC 1.17.4.1). Genes: Sdiek1_0087 (A0A1Y0HGP8), Sdiek1_0082 (A0A1Y0HI62)
  a 2'-deoxyribonucleoside 5'-diphosphate + [thioredoxin]-disulfide + H2O = a ribonucleoside 5'-diphosphate + [thioredoxin]-dithiol [RHEA:23252]
